Carbon fixation in photosynthetic organisms - Mycoplasma anseris
KEGG pathway mane00710
Organism: Mycoplasma anseris (Prokaryotes > Bacteria > Mycoplasmatota > Metamycoplasma)
Genes are placed on KEGG's reference pathway by orthology. The organism may not use every step.
Only part of this genome's gene assignments is listed here.
Class: Metabolism > Energy metabolism

[Reactions]
  3-Phospho-D-glycerate => 3-Phospho-D-glyceroyl phosphate. ATP + 3-Phospho-D-glycerate <=> ADP + 3-Phospho-D-glyceroyl phosphate (R01512, EC 2.7.2.3). Catalysed by phosphoglycerate kinase: pgk (DP065_01025).
  3-Phospho-D-glyceroyl phosphate => D-Glyceraldehyde 3-phosphate. D-Glyceraldehyde 3-phosphate + Orthophosphate + NAD+ <=> 3-Phospho-D-glyceroyl phosphate + NADH + H+ (R01061, EC 1.2.1.12). Catalysed by glyceraldehyde 3-phosphate dehydrogenase (phosphorylating): gap (DP065_01965).
  D-Glyceraldehyde 3-phosphate <=> Glycerone phosphate (R01015, EC 5.3.1.1). Catalysed by triosephosphate isomerase (TIM): DP065_01555.
  D-Ribose 5-phosphate <=> D-Ribulose 5-phosphate (R01056, EC 5.3.1.6). Catalysed by ribose 5-phosphate isomerase B: DP065_01685.
